# Amino acid metabolism > shikimate group amino acid biosynthesis > tryptophan > anthranilate synthase heterodimer > subunit alpha

Organism: Zea mays
Source: MapMan bin assignment (MapMan store resource 537)

Genes assigned to this bin (3):
- LOC606722 (uncharacterized LOC606722)
- LOC103644282 (anthranilate synthase alpha subunit 1, chloroplastic)
- LOC103625743 (anthranilate synthase alpha subunit 1, chloroplastic)

Identifier: 4.5.3.1.1
Parent bin: Amino acid metabolism > shikimate group amino acid biosynthesis > tryptophan > anthranilate synthase heterodimer
